Organism: Vibrio anguillarum. Proteins placed by automatic annotation (unreviewed entries).

Sub-pathway: sulfite from sulfate
Step 1 of 3: sulfate adenylyltransferase (EC 2.7.7.4). Genes: cysN (DYL72_05405, A0A191W6F5), cysD (DYL72_05410, A0A289GEX8)
  sulfate + ATP + H(+) = adenosine 5'-phosphosulfate + diphosphate [RHEA:18133]
Step 2 of 3: adenylyl-sulfate kinase (EC 2.7.1.25). Genes: cysC (DYL72_05400, A0A289GEU0)
  adenosine 5'-phosphosulfate + ATP = 3'-phosphoadenylyl sulfate + ADP + H(+) [RHEA:24152]
Step 3 of 3: phosphoadenylyl-sulfate reductase (thioredoxin) (EC 1.8.4.8). Genes: cysH (DYL72_09275, A0A289G952)
  [thioredoxin]-disulfide + sulfite + adenosine 3',5'-bisphosphate + 2 H(+) = [thioredoxin]-dithiol + 3'-phosphoadenylyl sulfate [RHEA:11724]

Sub-pathway: hydrogen sulfide from sulfite (NADPH route)
Step 1 of 1: assimilatory sulfite reductase (NADPH) (EC 1.8.1.2). Genes: cysI (DYL72_09270, A0A289G8L5), cysJ (DYL72_09265, A0A289G8V9)
  hydrogen sulfide + 3 NADP(+) + 3 H2O = sulfite + 3 NADPH + 4 H(+) [RHEA:13801]

Pathway: hydrogen sulfide biosynthesis (sulfur metabolism) in Vibrio anguillarum.
